Organism: Pseudomonas leptonychotis. Proteins placed by automatic annotation (unreviewed entries).

Member: cytochrome-c oxidase (EC 7.1.1.9). Genes: ccoN (D8779_20160, A0A4T1ZQK0), ccoN (D8779_20140, A0A4T1ZTW4), ctaD (D8779_08080, A0A4T2A386)
  4 Fe(II)-[cytochrome c] + O2 + 8 H(+)(in) = 4 Fe(III)-[cytochrome c] + 2 H2O + 4 H(+)(out) [RHEA:11436]
Other members. Genes: ccoP (D8779_20125, A0A4T1ZQN9), ccoP (D8779_20145, A0A4T1ZR25)

Pathway: oxidative phosphorylation (energy metabolism) in Pseudomonas leptonychotis.
